Cell wall organisation > cellulose > cellulose modification
Carpinus fangiana, MapMan bin assignment (PLAZA 5.0)

Identifier: 21.1.3
Parent bin: Cell wall organisation > cellulose
Child terms with annotated genes: Cell wall organisation > cellulose > cellulose modification > class-B endo-1,4-beta-glucanase (3); Cell wall organisation > cellulose > cellulose modification > class-C endo-1,4-beta-glucanase (2)

Cell wall organisation > cellulose > cellulose modification > class-B endo-1,4-beta-glucanase (3):
Cfa008055, Cfa008057, Cfa014990

Cell wall organisation > cellulose > cellulose modification > class-C endo-1,4-beta-glucanase (2):
Cfa008736, Cfa023582
